Coenzyme F0 biosynthesis in Kutzneria buriramensis

Class: Cofactor biosynthesis. Proteins placed by automatic annotation (unreviewed entries).

Member: 5-amino-6-(D-ribitylamino)uracil--L-tyrosine 4-hydroxyphenyl transferase (EC 2.5.1.147); 7,8-didemethyl-8-hydroxy-5-deazariboflavin synthase (EC 4.3.1.32). Genes: BCF44_101691 (A0A3E0IBX5)
  5-amino-6-(D-ribitylamino)uracil + L-tyrosine + S-adenosyl-L-methionine = 5-amino-5-(4-hydroxybenzyl)-6-(D-ribitylimino)-5,6-dihydrouracil + 2-iminoacetate + 5'-deoxyadenosine + L-methionine + H(+) [RHEA:55200]
  5-amino-5-(4-hydroxybenzyl)-6-(D-ribitylimino)-5,6-dihydrouracil + S-adenosyl-L-methionine = 7,8-didemethyl-8-hydroxy-5-deazariboflavin + 5'-deoxyadenosine + L-methionine + NH4(+) + H(+) [RHEA:55204]
